# Solute transport > carrier-mediated transport > DMT superfamily > solute transporter (TPPT)

Organism: Chlamydomonas reinhardtii
Source: MapMan bin assignment (PLAZA 5.0)

Genes assigned to this bin (2):
- CHLRE_07g353850v5 (uncharacterized protein)
- CHLRE_09g406350v5 (uncharacterized protein)

Identifier: 24.2.1.7
Parent bin: Solute transport > carrier-mediated transport > DMT superfamily
